Pathway: Cornified envelope formation - Methylobacterium sp. 4-46
KEGG pathway met04382
Organism: Methylobacterium sp. 4-46 (Prokaryotes > Bacteria > Alphaproteobacteria > Methylobacterium)
The steps and any description are KEGG's general ones. This genome's genes are matched to them by orthology.
Class: Organismal Systems > Development and regeneration

Genes
M446_6338: hopanoid biosynthesis associated glycosyl transferase protein HpnI [K00720; EC 2.4.1.80]
M446_6606: ceramide glucosyltransferase [K00720; EC 2.4.1.80]
M446_1653: histidine ammonia-lyase [K01745; EC 4.3.1.3]
